Spermidine biosynthesis in Klebsiella indica

Class: Amine and polyamine biosynthesis. Proteins placed by automatic annotation (unreviewed entries).

Sub-pathway: spermidine from putrescine
Step 1 of 1: spermidine synthase (EC 2.5.1.16). Genes: speE (FE839_17135, A0A5R9LF41)
  S-adenosyl 3-(methylsulfanyl)propylamine + putrescine = S-methyl-5'-thioadenosine + spermidine + H(+) [RHEA:12721]
